A KEGG organism pathway
Organism: Borrelia afzelii (FLI) (Prokaryotes > Bacteria > Spirochaetota > Borreliella)
The steps and any description are KEGG's general ones. This genome's genes are matched to them by orthology.

## Reaction sequence 1 (genes listed for only part of it)
(1) Tetrahydrofolate <=> 5,10-Methylenetetrahydrofolate. 5,10-Methylenetetrahydrofolate + Glycine + H2O <=> Tetrahydrofolate + L-Serine (R00945, EC 2.1.2.1). Catalysed by glycine hydroxymethyltransferase: glyA (BAPKO_0634).
(2) 5,10-Methylenetetrahydrofolate <=> 5,10-Methenyltetrahydrofolate. 5,10-Methylenetetrahydrofolate + NADP+ <=> 5,10-Methenyltetrahydrofolate + NADPH (R01220, EC 1.5.1.5). Catalysed by methylenetetrahydrofolate dehydrogenase (NADP+) / methenyltetrahydrofolate cyclohydrolase: folD (BAPKO_0025).
(3) 5,10-Methenyltetrahydrofolate <=> 10-Formyltetrahydrofolate. 5,10-Methenyltetrahydrofolate + H2O <=> 10-Formyltetrahydrofolate + H+ (R01655, EC 3.5.4.9). Catalysed by methylenetetrahydrofolate dehydrogenase (NADP+) / methenyltetrahydrofolate cyclohydrolase: folD.
(4) 10-Formyltetrahydrofolate <=> Tetrahydrofolate. Reaction R00943. No gene is listed for this step.

## Further reactions
  L-Methionine => S-Adenosyl-L-methionine. Orthophosphate + Diphosphate + S-Adenosyl-L-methionine <=> ATP + L-Methionine + H2O (R00177, EC 2.5.1.6). Catalysed by S-adenosylmethionine synthetase: metK (BAPKO_0385).
  5,10-Methylenetetrahydrofolate <=> Tetrahydrofolate. 5,10-Methylenetetrahydrofolate + dUMP + NADPH + H+ <=> Tetrahydrofolate + dTMP + NADP+ (R06613, EC 2.1.1.148). Catalysed by thymidylate synthase (FAD): thyX (BAPKO_2074).

Name of this pathway: One carbon pool by folate - Borrelia afzelii (FLI)
KEGG pathway baf00670
Class: Metabolism > Metabolism of cofactors and vitamins
